A KEGG organism pathway
Organism: Candidatus Ponderosibacter sp. Uisw_141_02 (Prokaryotes > Bacteria > Alphaproteobacteria > Ponderosibacter)
Derived from the reference map by orthology, which does not show that the pathway is active here.
Only part of this genome's gene assignments is listed here.

Genes:
- mraY (ABXT40_03030): phospho-N-acetylmuramoyl-pentapeptide-transferase [K01000; EC 2.7.8.13]
- alr (ABXT40_06735): alanine racemase [K01775; EC 5.1.1.1]
- murF (ABXT40_03035): UDP-N-acetylmuramoyl-tripeptide--D-alanyl-D-alanine ligase [K01929; EC 6.3.2.10]
- ABXT40_03015: UDP-N-acetylglucosamine--N-acetylmuramyl-(pentapeptide) pyrophosphoryl-undecaprenol N-acetylglucosamine transferase [K02563; EC 2.4.1.227]

This pathway is Vancomycin resistance - Candidatus Ponderosibacter sp. Uisw_141_02.
KEGG pathway pond01502
Class: Human Diseases > Drug resistance: antimicrobial
